Archaeal ribosomal proteins in Apilactobacillus kunkeei DSMZ 12361

Genome GCF_019575995.1 (Bacilli); 1 of 33 orthologous groups present.

- Rpl7Ae, Ribosomal protein L7Ae (RNA K-turn-binding protein) (COG1358): K2W83_RS04175 (WP_034531672.1, 100 aa)
Not found in this genome: RPP1A (COG2058), RPL13 (COG4352), RPL14A (COG2163), RPL15A (COG1632), RPL18A (COG1727), RPL19A (COG2147), RPL20A (COG2157), RPL21A (COG2139), RPL24A (COG2075), RPL30E (COG1911), RPL31A (COG2097), Rpl32e (COG1717), RPL34A (COG2174), Rpl35A (COG2451), RPL43A (COG1997), RPL37A (COG2126), RPL39 (COG2167), RPL40A (COG1552), RPL42A (COG1631), RPS3A (COG1890), RPS4A (COG1471), RPS6A (COG2125), RPS8A (COG2007), RPS17A (COG1383), RPS19A (COG2238), RPS24A (COG2004), RPS25 (COG4901), RPS26B (COG4830), RPS27ae (COG1998), RPS27A (COG2051), RPS28A (COG2053), RPS30 (COG4919)
